Lipid metabolism > fatty acid biosynthesis > acetyl-CoA generation > plastidial pyruvate dehydrogenase complex > dihydrolipoamide dehydrogenase component E3
Anthoceros agrestis, MapMan bin assignment (PLAZA 5.0)

Identifier: 5.1.2.2.3
Parent bin: Lipid metabolism > fatty acid biosynthesis > acetyl-CoA generation > plastidial pyruvate dehydrogenase complex

Genes assigned to this bin (1):
- AagrBONN_evm.TU.Sc2ySwM_117.31
